Protoporphyrin-IX biosynthesis in Pedobacter antarcticus 4BY

Class: Porphyrin-containing compound metabolism. Proteins placed by automatic annotation (unreviewed entries).

Sub-pathway: 5-aminolevulinate from L-glutamyl-tRNA(Glu)
Step 1 of 2: glutamyl-tRNA reductase (EC 1.2.1.70). Genes: hemA (N180_09440, A0A081PII9)
  (S)-4-amino-5-oxopentanoate + tRNA(Glu) + NADP(+) = L-glutamyl-tRNA(Glu) + NADPH + H(+) [RHEA:12344]
Step 2 of 2: glutamate-1-semialdehyde 2,1-aminomutase (EC 5.4.3.8). Genes: hemL (N180_09425, A0A081PII6)
  (S)-4-amino-5-oxopentanoate = 5-aminolevulinate [RHEA:14265]

Sub-pathway: coproporphyrinogen-III from 5-aminolevulinate
Step 1 of 4: porphobilinogen synthase (EC 4.2.1.24). Genes: N180_09430 (A0A081PII7)
  2 5-aminolevulinate = porphobilinogen + 2 H2O + H(+) [RHEA:24064]
Step 4 of 4: uroporphyrinogen decarboxylase (EC 4.1.1.37). Genes: hemE (N180_09405, A0A081PII2)
  uroporphyrinogen III + 4 H(+) = coproporphyrinogen III + 4 CO2 [RHEA:19865]

Sub-pathway: protoporphyrinogen-IX from coproporphyrinogen-III (AdoMet route)
Step 1 of 1: coproporphyrinogen dehydrogenase (EC 1.3.98.3). Genes: N180_10560 (A0A081PJA8)
  coproporphyrinogen III + 2 S-adenosyl-L-methionine = protoporphyrinogen IX + 2 5'-deoxyadenosine + 2 L-methionine + 2 CO2 [RHEA:15425]

Sub-pathway: protoporphyrin-IX from protoporphyrinogen-IX
Step 1 of 1. Genes: N180_09400 (A0A081PII1)
  protoporphyrinogen IX + 3 A = protoporphyrin IX + 3 AH2 [RHEA:62000]
